Pathway: Phosphonate and phosphinate metabolism - Anaerococcus prevotii
KEGG pathway apr00440
Organism: Anaerococcus prevotii (Prokaryotes > Bacteria > other Bacillota > Anaerococcus)
Derived from the reference map by orthology, which does not show that the pathway is active here.
Class: Metabolism > Metabolism of other amino acids

Natural products containing carbon-phosphorous bonds, so-called C-P compounds, are derivatives of phosphonate and phosphinate with substitution of alkyl group for hydrogen of phosphorus-hydrogen bonds. C-P compounds have been found in many organisms, but only protists and bacteria, mostly Actinobacteria, have biosynthetic capacity. A common reaction in the biosynthetic pathway is C-P bond forming reaction from phosphoenolpyruvate (PEP) to phosphonopyruvate (PnPy) catalyzed by PEP phosphomutase. 2-Aminoethylphosphonate (AEP) is the most abundant C-P compound in the natural world. AEP derivatives include phosphonoprotein, phosphonoglycan, and phosphonolipid. Other known C-P compounds are bioactive substances used in medicine (antibiotics) and agriculture (herbicide) such as fosfomycin, FR-33289, rhizocticin, and bialaphos.

## Reactions
- alpha-D-Ribose 1,2-cyclic phosphate 5-phosphate => D-Ribose 2,5-bisphosphate. alpha-D-Ribose 1,2-cyclic phosphate 5-phosphate + H2O <=> D-Ribose 2,5-bisphosphate (R10972, EC 3.1.4.57). Catalysed by phosphoribosyl 1,2-cyclic phosphate 1,2-diphosphodiesterase: Apre_0404.
- D-Ribose 2,5-bisphosphate => D-Ribose 5-phosphate. D-Ribose 2,5-bisphosphate + H2O <=> D-Ribose 5-phosphate + Orthophosphate (R10973, EC 3.1.4.57). Catalysed by phosphoribosyl 1,2-cyclic phosphate 1,2-diphosphodiesterase: Apre_0404.
